CRISPR-Cas system in Imperialibacter roseus P4T

Genome GCF_032999765.1 (Bacteroidota); 1 of 46 orthologous groups present.

- Cas6, CRISPR/Cas system endoribonuclease Cas6, RAMP superfamily (COG1583): RT717_RS13600 (WP_317492284.1, 237 aa)
Not found in this genome: Cas3 (COG1203), Csm5 (COG1332), Cmr4 (COG1336), Csm3 (COG1337), Cas2 (COG1343), Cas10 (COG1353), Cmr1 (COG1367), Csm2 (COG1421), Cas4 (COG1468), Csx1 (COG1517), Cas1 (COG1518), Csm4 (COG1567), Cmr6 (COG1604), Cas5 (COG1688), Cmr3 (COG1769), Cas7 (COG1857), Cas3 (COG2254), Cmr5 (COG3337), Csa3 (COG3415), Cas9 (COG3513), Cas7 (COG3649), Csm6 (COG4006), Cas4 (COG4343), Cas6a (COG5551), Cas10d (COG5930), Cas12a (COG5931), Cas3f (COG5932), Cas5f (COG5933), Cas6e (COG5934), Cas6f (COG5935), Cas7f (COG5936), Cas8a4 (COG5937), Cas8b1 (COG5938), Cas8b2 (COG5939), Cas8b3 (COG5940), Cas8c (COG5941), Cas8e (COG5942), Cas8f (COG5943), Cas8g1 (COG5944), Csb1gr7 (COG5945), Csb5gr5 (COG5946), Csc1gr5 (COG5947), Csc2gr7 (COG5948), Cse2gr11 (COG5949), Csx10gr5 (COG5950)
